Organism: Solemya velesiana gill symbiont. Proteins placed by automatic annotation (unreviewed entries).

Member: acyl phosphate:glycerol-3-phosphate acyltransferase (EC 2.3.1.275). Genes: plsY (BOW51_03595, A0A1T2KWN9)
  an acyl phosphate + sn-glycerol 3-phosphate = a 1-acyl-sn-glycero-3-phosphate + phosphate [RHEA:34075]
Member: phosphate acyltransferase (EC 2.3.1.274). Genes: plsX (BOW51_10010, A0A1T2KSM1)
  a fatty acyl-[ACP] + phosphate = an acyl phosphate + holo-[ACP] [RHEA:42292]

Pathway: phospholipid metabolism (lipid metabolism) in Solemya velesiana gill symbiont.
